One subsystem of EMBL GEMs Streptomyces griseus subsp griseus NBRC 13350, a genome-scale metabolic model of Streptomyces griseus subsp griseus NBRC 13350: 121 reactions and 57 genes.
The model file names no subsystems; reactions are grouped by the subsystem or pathway that their identifiers have in BiGG, VMH, KEGG or MetaCyc, so a group may be only a fragment of its pathway.

- Acetoacetyl-ACP + H+ + Nicotinamide adenine dinucleotide phosphate - reduced ⇌ (3R)-3-Hydroxyacyl-[acyl-carrier protein] + Nicotinamide adenine dinucleotide phosphate in the cytosol. 3-oxoacyl-[acyl-carrier-protein] reductase (n-C4:0) (EC 1.1.1.100), encoded by WP_003966892.1 or WP_003967366.1.
- (3R)-3-Hydroxyacyl-[acyl-carrier protein] → But-2-enoyl-[acyl-carrier protein] + H2O in the cytosol. 3-hydroxyacyl-[acyl-carrier-protein] dehydratase (n-C4:0) (EC 4.2.1.58), encoded by WP_003967368.1 or WP_012379752.1.
- But-2-enoyl-[acyl-carrier protein] + H+ + Nicotinamide adenine dinucleotide - reduced → Butyryl-ACP (n-C4:0ACP) + Nicotinamide adenine dinucleotide in the cytosol. Enoyl-[acyl-carrier-protein] reductase (NADH) (n-C4:0) (EC 2.3.1.-), encoded by WP_003971120.1.
- Butyryl-ACP (n-C4:0ACP) + H+ + Malonyl-[acyl-carrier protein] → 3-Oxohexanoyl-[acyl-carrier protein] + Acyl carrier protein + CO2 in the cytosol. 3-oxoacyl-[acyl-carrier-protein] synthase (n-C6:0) (EC 2.3.1.86), encoded by WP_003967375.1 or WP_012381084.1 or WP_012382088.1.
- 3-Oxohexanoyl-[acyl-carrier protein] + H+ + Nicotinamide adenine dinucleotide phosphate - reduced ⇌ (R)-3-Hydroxyhexanoyl-[acyl-carrier protein] + Nicotinamide adenine dinucleotide phosphate in the cytosol. 3-oxoacyl-[acyl-carrier-protein] reductase (n-C6:0) (EC 2.3.1.86), encoded by WP_003966892.1 or WP_003967366.1.
- (R)-3-Hydroxyhexanoyl-[acyl-carrier protein] → H2O + Trans-Hex-2-enoyl-[acyl-carrier protein] in the cytosol. 3-hydroxyacyl-[acyl-carrier-protein] dehydratase (n-C6:0) (EC 4.2.1.59), encoded by WP_003967368.1 or WP_012379752.1.
- H+ + Nicotinamide adenine dinucleotide - reduced + Trans-Hex-2-enoyl-[acyl-carrier protein] → Hexanoyl-ACP (n-C6:0ACP) + Nicotinamide adenine dinucleotide in the cytosol. Enoyl-[acyl-carrier-protein] reductase (NADH) (n-C6:0) (EC 2.3.1.-), encoded by WP_003971120.1.
- H+ + Hexanoyl-ACP (n-C6:0ACP) + Malonyl-[acyl-carrier protein] → 3-Oxooctanoyl-[acyl-carrier protein] + Acyl carrier protein + CO2 in the cytosol. 3-oxoacyl-[acyl-carrier-protein] synthase (n-C8:0) (EC 2.3.1.86), encoded by WP_003967375.1 or WP_012381084.1 or WP_012382088.1.
- 3-Oxooctanoyl-[acyl-carrier protein] + H+ + Nicotinamide adenine dinucleotide phosphate - reduced ⇌ (R)-3-Hydroxyoctanoyl-[acyl-carrier protein] + Nicotinamide adenine dinucleotide phosphate in the cytosol. 3-oxoacyl-[acyl-carrier-protein] reductase (n-C8:0) (EC 2.3.1.86), encoded by WP_003966892.1 or WP_003967366.1.
- (R)-3-Hydroxyoctanoyl-[acyl-carrier protein] → H2O + Trans-Oct-2-enoyl-[acyl-carrier protein] in the cytosol. 3-hydroxyacyl-[acyl-carrier-protein] dehydratase (n-C8:0) (EC 4.2.1.59), encoded by WP_003967368.1 or WP_012379752.1.
- H+ + Nicotinamide adenine dinucleotide - reduced + Trans-Oct-2-enoyl-[acyl-carrier protein] → Nicotinamide adenine dinucleotide + Octanoyl-ACP (n-C8:0ACP) in the cytosol. Enoyl-[acyl-carrier-protein] reductase (NADH) (n-C8:0) (EC 2.3.1.-), encoded by WP_003971120.1.
- H+ + Malonyl-[acyl-carrier protein] + Octanoyl-ACP (n-C8:0ACP) → 3-Oxodecanoyl-[acyl-carrier protein] + Acyl carrier protein + CO2 in the cytosol. 3-oxoacyl-[acyl-carrier-protein] synthase (n-C10:0) (EC 2.3.1.86), encoded by WP_003967375.1 or WP_012381084.1 or WP_012382088.1.
- 3-Oxodecanoyl-[acyl-carrier protein] + H+ + Nicotinamide adenine dinucleotide phosphate - reduced ⇌ (R)-3-Hydroxydecanoyl-[acyl-carrier protein] + Nicotinamide adenine dinucleotide phosphate in the cytosol. 3-oxoacyl-[acyl-carrier-protein] reductase (n-C10:0) (EC 2.3.1.86), encoded by WP_003966892.1 or WP_003967366.1.
- (R)-3-Hydroxydecanoyl-[acyl-carrier protein] → H2O + Trans-Dec-2-enoyl-[acyl-carrier protein] in the cytosol. 3-hydroxyacyl-[acyl-carrier-protein] dehydratase (n-C10:0) (EC 4.2.1.59), encoded by WP_003967368.1 or WP_012379752.1.
- H+ + Nicotinamide adenine dinucleotide - reduced + Trans-Dec-2-enoyl-[acyl-carrier protein] → Decanoyl-ACP (n-C10:0ACP) + Nicotinamide adenine dinucleotide in the cytosol. Enoyl-[acyl-carrier-protein] reductase (NADH) (n-C10:0) (EC 2.3.1.-), encoded by WP_003971120.1.
- Decanoyl-ACP (n-C10:0ACP) + H+ + Malonyl-[acyl-carrier protein] → 3-Oxododecanoyl-[acyl-carrier protein] + Acyl carrier protein + CO2 in the cytosol. 3-oxoacyl-[acyl-carrier-protein] synthase (n-C12:0) (EC 2.3.1.86), encoded by WP_003967375.1 or WP_012381084.1 or WP_012382088.1.
- 3-Oxododecanoyl-[acyl-carrier protein] + H+ + Nicotinamide adenine dinucleotide phosphate - reduced ⇌ (R)-3-Hydroxydodecanoyl-[acyl-carrier protein] + Nicotinamide adenine dinucleotide phosphate in the cytosol. 3-oxoacyl-[acyl-carrier-protein] reductase (n-C12:0) (EC 2.3.1.86), encoded by WP_003966892.1 or WP_003967366.1.
- (R)-3-Hydroxydodecanoyl-[acyl-carrier protein] → H2O + Trans-Dodec-2-enoyl-[acyl-carrier protein] in the cytosol. 3-hydroxyacyl-[acyl-carrier-protein] dehydratase (n-C12:0) (EC 4.2.1.59), encoded by WP_003967368.1 or WP_012379752.1.
- H+ + Nicotinamide adenine dinucleotide - reduced + Trans-Dodec-2-enoyl-[acyl-carrier protein] → Dodecanoyl-ACP (n-C12:0ACP) + Nicotinamide adenine dinucleotide in the cytosol. Enoyl-[acyl-carrier-protein] reductase (NADH) (n-C12:0) (EC 2.3.1.-), encoded by WP_003971120.1.
- Dodecanoyl-ACP (n-C12:0ACP) + H+ + Malonyl-[acyl-carrier protein] → 3-Oxotetradecanoyl-[acyl-carrier protein] + Acyl carrier protein + CO2 in the cytosol. 3-oxoacyl-[acyl-carrier-protein] synthase (n-C14:0) (EC 2.3.1.86), encoded by WP_003967375.1 or WP_012381084.1 or WP_012382088.1.
- 3-Oxotetradecanoyl-[acyl-carrier protein] + H+ + Nicotinamide adenine dinucleotide phosphate - reduced ⇌ (R)-3-Hydroxytetradecanoyl-[acyl-carrier protein] + Nicotinamide adenine dinucleotide phosphate in the cytosol. 3-oxoacyl-[acyl-carrier-protein] reductase (n-C14:0) (EC 2.3.1.86), encoded by WP_003966892.1 or WP_003967366.1.
- (R)-3-Hydroxytetradecanoyl-[acyl-carrier protein] → H2O + Trans-Tetradec-2-enoyl-[acyl-carrier protein] in the cytosol. 3-hydroxyacyl-[acyl-carrier-protein] dehydratase (n-C14:0) (EC 4.2.1.59), encoded by WP_003967368.1 or WP_012379752.1.
- H+ + Nicotinamide adenine dinucleotide - reduced + Trans-Tetradec-2-enoyl-[acyl-carrier protein] → Myristoyl-ACP (n-C14:0ACP) + Nicotinamide adenine dinucleotide in the cytosol. Enoyl-[acyl-carrier-protein] reductase (NADH) (n-C14:0) (EC 2.3.1.-), encoded by WP_003971120.1.
- H+ + Malonyl-[acyl-carrier protein] + Myristoyl-ACP (n-C14:0ACP) → 3-Oxohexadecanoyl-[acyl-carrier protein] + Acyl carrier protein + CO2 in the cytosol. 3-oxoacyl-[acyl-carrier-protein] synthase (n-C16:0) (EC 2.3.1.86), encoded by WP_003967375.1 or WP_012381084.1 or WP_012382088.1.
- 3-Oxohexadecanoyl-[acyl-carrier protein] + H+ + Nicotinamide adenine dinucleotide phosphate - reduced ⇌ R-3-hydroxypalmitoyl-[acyl-carrier protein] + Nicotinamide adenine dinucleotide phosphate in the cytosol. 3-oxoacyl-[acyl-carrier-protein] reductase (n-C16:0) (EC 2.3.1.86), encoded by WP_003966892.1 or WP_003967366.1.
- R-3-hydroxypalmitoyl-[acyl-carrier protein] → H2O + Trans-Hexadec-2-enoyl-[acyl-carrier protein] in the cytosol. 3-hydroxyacyl-[acyl-carrier-protein] dehydratase (n-C16:0) (EC 4.2.1.59), encoded by WP_003967368.1 or WP_012379752.1.
- H+ + Nicotinamide adenine dinucleotide - reduced + Trans-Hexadec-2-enoyl-[acyl-carrier protein] → Nicotinamide adenine dinucleotide + Palmitoyl-ACP (n-C16:0ACP) in the cytosol. Enoyl-[acyl-carrier-protein] reductase (NADH) (n-C16:0) (EC 1.3.1.9), encoded by WP_003971120.1.
- H+ + Malonyl-[acyl-carrier protein] + Palmitoyl-ACP (n-C16:0ACP) → 3-Oxooctadecanoyl-[acyl-carrier protein] + Acyl carrier protein + CO2 in the cytosol. 3-oxoacyl-[acyl-carrier-protein] synthase (n-C18:0) (EC 2.3.1.41), encoded by WP_003967375.1 or WP_012381084.1 or WP_012382088.1.
- 3-Oxooctadecanoyl-[acyl-carrier protein] + H+ + Nicotinamide adenine dinucleotide phosphate - reduced ⇌ (R)-3-Hydroxyoctadecanoyl-[acyl-carrier protein] + Nicotinamide adenine dinucleotide phosphate in the cytosol. 3-oxoacyl-[acyl-carrier-protein] reductase (n-C18:0) (EC 1.1.1.100), encoded by WP_003966892.1 or WP_003967366.1.
- (R)-3-Hydroxyoctadecanoyl-[acyl-carrier protein] → H2O + Trans-octadec-2-enoyl-[acyl-carrier protein] in the cytosol. 3-hydroxyacyl-[acyl-carrier-protein] dehydratase (n-C18:0) (EC 4.2.1.61), encoded by WP_003967368.1 or WP_012379752.1.
- H+ + Nicotinamide adenine dinucleotide - reduced + Trans-octadec-2-enoyl-[acyl-carrier protein] → Nicotinamide adenine dinucleotide + Octadecanoyl-ACP (n-C18:0ACP) in the cytosol. Enoyl-[acyl-carrier-protein] reductase (NADH) (n-C18:0) (EC 1.3.1.9), encoded by WP_003971120.1.
- Acyl carrier protein + ATP + Tetradecanoate (n-C14:0) → AMP + Myristoyl-ACP (n-C14:0ACP) + Diphosphate in the cytosol. Acyl-[acyl-carrier-protein] synthetase (n-C14:0) (EC 6.2.1.20), encoded by WP_003964431.1 or WP_042495682.1.
- Acyl carrier protein + ATP + Tetradecenoate (n-C14:1) → AMP + Diphosphate + Cis-tetradec-7-enoyl-[acyl-carrier protein] (n-C14:1) in the cytosol. Acyl-[acyl-carrier-protein] synthetase  (n-C14:1) (EC 6.2.1.20), encoded by WP_003964431.1 or WP_042495682.1.
- H+ + Malonyl-[acyl-carrier protein] + Cis-tetradec-7-enoyl-[acyl-carrier protein] (n-C14:1) → 3-oxo-cis-palm-9-eoyl-[acyl-carrier protein] + Acyl carrier protein + CO2 in the cytosol. 3-oxoacyl-[acyl-carrier-protein] synthase (n-C16:1) (EC 2.3.1.41), encoded by WP_003967375.1 or WP_012381084.1 or WP_012382088.1.
- 3-oxo-cis-palm-9-eoyl-[acyl-carrier protein] + H+ + Nicotinamide adenine dinucleotide phosphate - reduced → (R)-3-hydroxy-cis-palm-9-eoyl-[acyl-carrier protein] + Nicotinamide adenine dinucleotide phosphate in the cytosol. 3-oxoacyl-[acyl-carrier-protein] reductase (n-C16:1) (EC 1.1.1.100), encoded by WP_003966892.1 or WP_003967366.1.
- (R)-3-hydroxy-cis-palm-9-eoyl-[acyl-carrier protein] → H2O + Trans-3-cis-9-palmitoleoyl-[acyl-carrier protein] in the cytosol. 3-hydroxyacyl-[acyl-carrier-protein] dehydratase (n-C16:1) (EC 4.2.1.61), encoded by WP_003967368.1 or WP_012379752.1.
- H+ + Nicotinamide adenine dinucleotide - reduced + Trans-3-cis-9-palmitoleoyl-[acyl-carrier protein] → Cis-hexadec-9-enoyl-[acyl-carrier protein] (n-C16:1) + Nicotinamide adenine dinucleotide in the cytosol. Enoyl-[acyl-carrier-protein] reductase (NADH) (n-C16:1) (EC 1.3.1.9), encoded by WP_003971120.1.
- H+ + Cis-hexadec-9-enoyl-[acyl-carrier protein] (n-C16:1) + Malonyl-[acyl-carrier protein] → 3-oxo-cis-vacc-11-enoyl-[acyl-carrier protein] + Acyl carrier protein + CO2 in the cytosol. 3-oxoacyl-[acyl-carrier-protein] synthase (n-C18:1) (EC 2.3.1.179), encoded by WP_003967375.1 or WP_012381084.1 or WP_012382088.1.
- 3-oxo-cis-vacc-11-enoyl-[acyl-carrier protein] + H+ + Nicotinamide adenine dinucleotide phosphate - reduced → (R)-3-hydroxy-cis-vacc-11-enoyl-[acyl-carrier protein] + Nicotinamide adenine dinucleotide phosphate in the cytosol. 3-oxoacyl-[acyl-carrier-protein] reductase (n-C18:1) (EC 1.1.1.100), encoded by WP_003966892.1 or WP_003967366.1.
- (R)-3-hydroxy-cis-vacc-11-enoyl-[acyl-carrier protein] → H2O + Trans-3-cis-11-vacceoyl-[acyl-carrier protein] in the cytosol. 3-hydroxyacyl-[acyl-carrier-protein] dehydratase (n-C18:1) (EC 4.2.1.61), encoded by WP_003967368.1 or WP_012379752.1.
- H+ + Nicotinamide adenine dinucleotide - reduced + Trans-3-cis-11-vacceoyl-[acyl-carrier protein] → Nicotinamide adenine dinucleotide + Cis-octadec-11-enoyl-[acyl-carrier protein] (n-C18:1) in the cytosol. Enoyl-[acyl-carrier-protein] reductase (NADH) (n-C18:1) (EC 1.3.1.9), encoded by WP_003971120.1.
- Acyl carrier protein + ATP + Hexadecanoate (n-C16:0) → AMP + Palmitoyl-ACP (n-C16:0ACP) + Diphosphate in the cytosol. Acyl-[acyl-carrier-protein] synthetase  (n-C16:0) (EC 6.2.1.20), encoded by WP_003964431.1 or WP_042495682.1.
- Acyl carrier protein + ATP + Hexadecenoate (n-C16:1) → AMP + Cis-hexadec-9-enoyl-[acyl-carrier protein] (n-C16:1) + Diphosphate in the cytosol. Acyl-[acyl-carrier-protein] synthetase  (n-C16:1), encoded by WP_003964431.1 or WP_042495682.1.
- Acyl carrier protein + ATP + Octadecenoate (n-C18:1) → AMP + Cis-octadec-11-enoyl-[acyl-carrier protein] (n-C18:1) + Diphosphate in the cytosol. Acyl-[acyl-carrier-protein] synthetase  (n-C18:1), encoded by WP_003964431.1 or WP_042495682.1.
- Acyl carrier protein + ATP + Octadecanoate (n-C18:0) → AMP + Octadecanoyl-ACP (n-C18:0ACP) + Diphosphate in the cytosol. Acyl-[acyl-carrier-protein] synthetase  (n-C18:0) (EC 6.2.1.20), encoded by WP_003964431.1 or WP_042495682.1.
- Acyl carrier protein + ATP + Dodecanoate (n-C12:0) → AMP + Dodecanoyl-ACP (n-C12:0ACP) + Diphosphate in the cytosol. Acyl-[acyl-carrier-protein] synthetase  (n-C12:0) (EC 6.2.1.), encoded by WP_003964431.1 or WP_042495682.1.
- Acyl carrier protein + ATP + Decanoate (n-C10:0) → AMP + Decanoyl-ACP (n-C10:0ACP) + Diphosphate in the cytosol. Acyl-[acyl-carrier-protein] synthetase  (n-C10:0) (EC 6.2.1.20), encoded by WP_003964431.1 or WP_042495682.1.
- Acyl carrier protein + ATP + Octanoate (n-C8:0) → AMP + Octanoyl-ACP (n-C8:0ACP) + Diphosphate in the cytosol. Acyl-[acyl-carrier-protein] synthetase  (n-C8:0) (EC 6.2.1.), encoded by WP_003964431.1 or WP_042495682.1.
- Trans-Dec-2-enoyl-[acyl-carrier protein] ⇌ Cis-dec-3-enoyl-[acyl-carrier protein] (n-C10:1) in the cytosol. Trans-2-decenoyl-ACP isomerase, encoded by WP_012379752.1.
- Cis-dec-3-enoyl-[acyl-carrier protein] (n-C10:1) + H+ + Malonyl-[acyl-carrier protein] → 3-oxo-cis-dodec-5-enoyl-[acyl-carrier protein] + Acyl carrier protein + CO2 in the cytosol. 3-oxoacyl-[acyl-carrier-protein] synthase (n-C12:1) (EC 2.3.1.41), encoded by WP_003967375.1 or WP_012381084.1 or WP_012382088.1.
- 3-oxo-cis-dodec-5-enoyl-[acyl-carrier protein] + H+ + Nicotinamide adenine dinucleotide phosphate - reduced → (R)-3-hydroxy-cis-dodec-5-enoyl-[acyl-carrier protein] + Nicotinamide adenine dinucleotide phosphate in the cytosol. 3-oxoacyl-[acyl-carrier-protein] reductase (n-C12:1) (EC 1.1.1.100), encoded by WP_003966892.1 or WP_003967366.1.
- (R)-3-hydroxy-cis-dodec-5-enoyl-[acyl-carrier protein] → H2O + Trans-3-cis-5-dodecenoyl-[acyl-carrier protein] in the cytosol. 3-hydroxyacyl-[acyl-carrier-protein] dehydratase (n-C12:1) (EC 4.2.1.61), encoded by WP_003967368.1 or WP_012379752.1.
- H+ + Nicotinamide adenine dinucleotide - reduced + Trans-3-cis-5-dodecenoyl-[acyl-carrier protein] → Cis-dodec-5-enoyl-[acyl-carrier protein] (n-C12:1) + Nicotinamide adenine dinucleotide in the cytosol. Enoyl-[acyl-carrier-protein] reductase (NADH) (n-C12:1) (EC 1.3.1.9), encoded by WP_003971120.1.
- Cis-dodec-5-enoyl-[acyl-carrier protein] (n-C12:1) + H+ + Malonyl-[acyl-carrier protein] → 3-oxo-cis-myristol-7-eoyl-[acyl-carrier protein] + Acyl carrier protein + CO2 in the cytosol. 3-oxoacyl-[acyl-carrier-protein] synthase (n-C14:1) (EC 2.3.1.41), encoded by WP_003967375.1 or WP_012381084.1 or WP_012382088.1.
- 3-oxo-cis-myristol-7-eoyl-[acyl-carrier protein] + H+ + Nicotinamide adenine dinucleotide phosphate - reduced → (R)-3-hydroxy-cis-myristol-7-eoyl-[acyl-carrier protein] + Nicotinamide adenine dinucleotide phosphate in the cytosol. 3-oxoacyl-[acyl-carrier-protein] reductase (n-C14:1) (EC 1.1.1.100), encoded by WP_003966892.1 or WP_003967366.1.
- (R)-3-hydroxy-cis-myristol-7-eoyl-[acyl-carrier protein] → H2O + Trans-3-cis-7-myristoleoyl-[acyl-carrier protein] in the cytosol. 3-hydroxyacyl-[acyl-carrier-protein] dehydratase (n-C14:1) (EC 4.2.1.61), encoded by WP_003967368.1 or WP_012379752.1.
- H+ + Nicotinamide adenine dinucleotide - reduced + Trans-3-cis-7-myristoleoyl-[acyl-carrier protein] → Nicotinamide adenine dinucleotide + Cis-tetradec-7-enoyl-[acyl-carrier protein] (n-C14:1) in the cytosol. Enoyl-[acyl-carrier-protein] reductase (NADH) (n-C14:1) (EC 1.3.1.9), encoded by WP_003971120.1.
- 2 D-Alanine + ATP ⇌ ADP + D-Alanyl-D-alanine + H+ + Phosphate in the cytosol. D-alanine-D-alanine ligase (reversible) (EC 6.3.2.4), encoded by WP_003965994.1.
- D-Alanyl-D-alanine + ATP + UDP-N-acetylmuramoyl-L-alanyl-D-gamma-glutamyl-meso-2,6-diaminopimelate → ADP + H+ + Phosphate + UDP-N-acetylmuramoyl-L-alanyl-D-glutamyl-meso-2,6-diaminopimeloyl-D-alanyl-D-alanine in the cytosol. UDP-N-acetylmuramoyl-L-alanyl-D-glutamyl-meso-2,6-diaminopimeloyl-D-alanyl-D-alanine synthetase (EC 6.3.2.10), encoded by WP_012381301.1.
- Undecaprenyl phosphate + UDP-N-acetylmuramoyl-L-alanyl-D-glutamyl-meso-2,6-diaminopimeloyl-D-alanyl-D-alanine → Undecaprenyl-diphospho-N-acetylmuramoyl-L-alanyl-D-glutamyl-meso-2,6-diaminopimeloyl-D-alanyl-D-alanine + UMP in the cytosol. Phospho-N-acetylmuramoyl-pentapeptide-transferase (meso-2,6-diaminopimelate) (EC 2.7.8.13), encoded by WP_003969702.1.
- UDP-N-acetyl-D-glucosamine + Undecaprenyl-diphospho-N-acetylmuramoyl-L-alanyl-D-glutamyl-meso-2,6-diaminopimeloyl-D-alanyl-D-alanine → H+ + Undecaprenyl-diphospho-N-acetylmuramoyl-(N-acetylglucosamine)-L-ala-D-glu-meso-2,6-diaminopimeloyl-D-ala-D-ala + UDP in the cytosol. UDP-N-acetylglucosamine-N-acetylmuramyl-(pentapeptide)pyrophosphoryl-undecaprenol N-acetylglucosamine transferase (EC 2.4.1.227), encoded by WP_003969705.1 or WP_042496319.1.
- Undecaprenyl-diphospho-N-acetylmuramoyl-(N-acetylglucosamine)-L-ala-D-glu-meso-2,6-diaminopimeloyl-D-ala-D-ala [cytosol] ⇌ Undecaprenyl-diphospho-N-acetylmuramoyl-(N-acetylglucosamine)-L-ala-D-glu-meso-2,6-diaminopimeloyl-D-ala-D-ala [extracellular space]. PBP substrate translocator, encoded by WP_078562777.1.
- Two linked disacharide pentapeptide murein units (uncrosslinked, middle of chain) + Undecaprenyl-diphospho-N-acetylmuramoyl-(N-acetylglucosamine)-L-ala-D-glu-meso-2,6-diaminopimeloyl-D-ala-D-ala → H+ + Three linked disacharide pentapeptide murein units (uncrosslinked, middle of chain) + Undecaprenyl diphosphate in the extracellular space. Murein polymerizing transglycosylase 2 (three linked units), encoded by WP_003967459.1.
- Three linked disacharide pentapeptide murein units (uncrosslinked, middle of chain) → 2 D-Alanine + Three disacharide linked murein units (pentapeptide crosslinked tetrapeptide (A2pm->D-ala) tetrapeptide corsslinked tetrapeptide (A2pm->D-ala)) (middle of chain) in the extracellular space. Murein crosslinking transpeptidase 1A:(A2pm->D-ala) (periplasm), encoded by WP_003967459.1.
- H2O + Three disacharide linked murein units (pentapeptide crosslinked tetrapeptide (A2pm->D-ala) tetrapeptide corsslinked tetrapeptide (A2pm->D-ala)) (middle of chain) → D-Alanine + Three disacharide linked murein units (tetrapeptide crosslinked tetrapeptide (A2pm->D-ala) & tetrapeptide corsslinked tetrapeptide (A2pm->D-ala)) (middle of chain) in the extracellular space. Murein D,D-carboxypeptidase (murein5px4px4p) (periplasm) (EC 3.4.16.4), encoded by WP_003967952.1.
- 2 Undecaprenyl-diphospho-N-acetylmuramoyl-(N-acetylglucosamine)-L-ala-D-glu-meso-2,6-diaminopimeloyl-D-ala-D-ala → 2 H+ + Two linked disacharide pentapeptide murein units (uncrosslinked, middle of chain) + 2 Undecaprenyl diphosphate in the extracellular space. Murein polymerizing transglycosylase, encoded by WP_003967459.1.
- Two linked disacharide pentapeptide murein units (uncrosslinked, middle of chain) → D-Alanine + Two disacharide linked murein units, pentapeptide crosslinked tetrapeptide (A2pm->D-ala) (middle of chain) in the extracellular space. Murein crosslinking transpeptidase 1A:(A2pm->D-ala) (periplasm), encoded by WP_003967459.1.
- H2O + Two disacharide linked murein units, pentapeptide crosslinked tetrapeptide (A2pm->D-ala) (middle of chain) → D-Alanine + Two disacharide linked murein units, tetrapeptide corsslinked tetrapeptide (A2pm->D-ala) (middle of chain) in the extracellular space. Murein D,D-carboxypeptidase (murein5px4p) (periplasm) (EC 3.4.16.4), encoded by WP_003967952.1.
- Two linked disacharide pentapeptide murein units (uncrosslinked, middle of chain) → D-Alanyl-D-alanine + Two disacharide linked murein units, pentapeptide corsslinked tripeptide (A2pm->A2pm) (middle of chain) in the extracellular space. Murein crosslinking transpeptidase 1B:(A2pm->A2pm) (periplasm), encoded by WP_003967459.1.
- H2O + Two linked disacharide pentapeptide murein units (uncrosslinked, middle of chain) → D-Alanine + Two linked disacharide pentapeptide and tetrapeptide murein units (uncrosslinked, middle of chain) in the extracellular space. Murein D,D-carboxypeptidase (murein5p5p) (periplasm) (EC 3.4.16.4), encoded by WP_003967952.1.
- H2O + Two linked disacharide pentapeptide and tetrapeptide murein units (uncrosslinked, middle of chain) → D-Alanine + Two linked disacharide tetrapeptide murein units (uncrosslinked, middle of chain) in the extracellular space. Murein D,D-carboxypeptidase (murein5p4p) (periplasm) (EC 3.4.16.4), encoded by WP_003967952.1.
- ATP [cytosol] + Coenzyme A [cytosol] + Decanoate (n-C10:0) [periplasm] + H+ [periplasm] → AMP [cytosol] + Decanoyl-CoA (n-C10:0CoA) [cytosol] + H+ [cytosol] + Diphosphate [cytosol]. Fatty-acid-CoA ligase (decanoate transport via vectoral Co-A coupling), encoded by WP_003967766.1 or WP_012378461.1 or WP_012379616.1 or WP_012379930.1 or WP_012381075.1 or WP_012382234.1.
- Decanoyl-CoA (n-C10:0CoA) + H2O → Coenzyme A + Decanoate (n-C10:0) + H+ in the cytosol. Fatty-acid-CoA thioesterase (decanoate) (EC 3.1.2.2), encoded by WP_003969013.1.
- ATP [cytosol] + Coenzyme A [cytosol] + Dodecanoate (n-C12:0) [periplasm] + H+ [periplasm] → AMP [cytosol] + Dodecanoyl-CoA (n-C12:0CoA) [cytosol] + H+ [cytosol] + Diphosphate [cytosol]. Fatty-acid-CoA ligase (dodecanoate transport via vectoral Co-A coupling), encoded by WP_003967766.1 or WP_012378461.1 or WP_012379616.1 or WP_012379930.1 or WP_012381075.1 or WP_012382234.1.
- Dodecanoyl-CoA (n-C12:0CoA) + H2O → Coenzyme A + Dodecanoate (n-C12:0) + H+ in the cytosol. Fatty-acid-CoA thioesterase (dodecanoate) (EC 3.1.2.2), encoded by WP_003969013.1.
- ATP [cytosol] + Coenzyme A [cytosol] + H+ [periplasm] + Tetradecanoate (n-C14:0) [periplasm] → AMP [cytosol] + H+ [cytosol] + Diphosphate [cytosol] + Tetradecanoyl-CoA (n-C14:0CoA) [cytosol]. Fatty-acid-CoA ligase (tetradecanoate transport via vectoral Co-A coupling), encoded by WP_003967766.1 or WP_012378461.1 or WP_012379616.1 or WP_012379930.1 or WP_012381075.1 or WP_012382234.1.
- H2O + Tetradecanoyl-CoA (n-C14:0CoA) → Coenzyme A + H+ + Tetradecanoate (n-C14:0) in the cytosol. Fatty-acid-CoA thioesterase (tetradecanoate) (EC 3.1.2.2), encoded by WP_003969013.1 or WP_012380642.1.
- ATP [cytosol] + Coenzyme A [cytosol] + H+ [periplasm] + Tetradecenoate (n-C14:1) [periplasm] → AMP [cytosol] + H+ [cytosol] + Diphosphate [cytosol] + Tetradecenoyl-CoA (n-C14:1CoA) [cytosol]. Fatty-acid-CoA ligase (tetradecenoate transport via vectoral Co-A coupling), encoded by WP_003967766.1 or WP_012378461.1 or WP_012379616.1 or WP_012379930.1 or WP_012381075.1 or WP_012382234.1.
- H2O + Tetradecenoyl-CoA (n-C14:1CoA) → Coenzyme A + H+ + Tetradecenoate (n-C14:1) in the cytosol. Fatty-acid-CoA thioesterase (tetradecenoate), encoded by WP_003969013.1.
- ATP [cytosol] + Coenzyme A [cytosol] + H+ [periplasm] + Hexadecanoate (n-C16:0) [periplasm] → AMP [cytosol] + H+ [cytosol] + Palmitoyl-CoA (n-C16:0CoA) [cytosol] + Diphosphate [cytosol]. Fatty-acid-CoA ligase (hexadecanoate transport via vectoral Co-A coupling), encoded by WP_003967766.1 or WP_012378461.1 or WP_012379616.1 or WP_012379930.1 or WP_012381075.1 or WP_012382234.1.
- H2O + Palmitoyl-CoA (n-C16:0CoA) → Coenzyme A + H+ + Hexadecanoate (n-C16:0) in the cytosol. Fatty-acid-CoA thioesterase (hexadecanoate) (EC 3.1.2.22), encoded by WP_003969013.1 or WP_012380642.1.
- ATP [cytosol] + Coenzyme A [cytosol] + H+ [periplasm] + Hexadecenoate (n-C16:1) [periplasm] → AMP [cytosol] + H+ [cytosol] + Hexadecenoyl-CoA (n-C16:1CoA) [cytosol] + Diphosphate [cytosol]. Fatty-acid-CoA ligase (hexadecenoate transport via vectoral Co-A coupling), encoded by WP_003967766.1 or WP_012378461.1 or WP_012379616.1 or WP_012379930.1 or WP_012381075.1 or WP_012382234.1.
- H2O + Hexadecenoyl-CoA (n-C16:1CoA) → Coenzyme A + H+ + Hexadecenoate (n-C16:1) in the cytosol. Fatty-acid-CoA thioesterase (hexadecenoate), encoded by WP_003969013.1 or WP_012380642.1.
- ATP [cytosol] + Coenzyme A [cytosol] + H+ [periplasm] + Octadecanoate (n-C18:0) [periplasm] → AMP [cytosol] + H+ [cytosol] + Diphosphate [cytosol] + Stearoyl-CoA (n-C18:0CoA) [cytosol]. Fatty-acid-CoA ligase (octadecanoate transport via vectoral Co-A coupling), encoded by WP_003967766.1 or WP_012378461.1 or WP_012379616.1 or WP_012379930.1 or WP_012381075.1 or WP_012382234.1.
- H2O + Stearoyl-CoA (n-C18:0CoA) → Coenzyme A + H+ + Octadecanoate (n-C18:0) in the cytosol. Fatty-acid-CoA thioesterase (octadecanoate) (EC 3.1.2.2), encoded by WP_003969013.1.
- ATP [cytosol] + Coenzyme A [cytosol] + H+ [periplasm] + Octadecenoate (n-C18:1) [periplasm] → AMP [cytosol] + H+ [cytosol] + Octadecenoyl-CoA (n-C18:1CoA) [cytosol] + Diphosphate [cytosol]. Fatty-acid-CoA ligase (octadecenoate transport via vectoral Co-A coupling), encoded by WP_003967766.1 or WP_012378461.1 or WP_012379616.1 or WP_012379930.1 or WP_012381075.1 or WP_012382234.1.
- H2O + Octadecenoyl-CoA (n-C18:1CoA) → Coenzyme A + H+ + Octadecenoate (n-C18:1) in the cytosol. Fatty-acid-CoA thioesterase (octadecenoate), encoded by WP_003969013.1.
- ATP [cytosol] + Coenzyme A [cytosol] + H+ [periplasm] + Hexanoate (n-C6:0) [periplasm] → AMP [cytosol] + H+ [cytosol] + Hexanoyl-CoA (n-C6:0CoA) [cytosol] + Diphosphate [cytosol]. Fatty-acid-CoA ligase (hexanoate transport via vectoral Co-A coupling), encoded by WP_003967766.1 or WP_012378461.1 or WP_012379616.1 or WP_012379930.1 or WP_012381075.1 or WP_012382234.1.
- H2O + Hexanoyl-CoA (n-C6:0CoA) → Coenzyme A + H+ + Hexanoate (n-C6:0) in the cytosol. Fatty-acid-CoA thioesterase (hexanoate), encoded by WP_003969013.1.
- ATP [cytosol] + Coenzyme A [cytosol] + H+ [periplasm] + Octanoate (n-C8:0) [periplasm] → AMP [cytosol] + H+ [cytosol] + Octanoyl-CoA (n-C8:0CoA) [cytosol] + Diphosphate [cytosol]. Fatty-acid-CoA ligase (octanoate transport via vectoral Co-A coupling), encoded by WP_003967766.1 or WP_012378461.1 or WP_012379616.1 or WP_012379930.1 or WP_012381075.1 or WP_012382234.1.
- H2O + Octanoyl-CoA (n-C8:0CoA) → Coenzyme A + H+ + Octanoate (n-C8:0) in the cytosol. Fatty-acid-CoA thioesterase (octanoate), encoded by WP_003969013.1.
- Acetyl-CoA + D-Glucosamine 1-phosphate → N-Acetyl-D-glucosamine 1-phosphate + Coenzyme A + H+ in the cytosol. Glucosamine-1-phosphate N-acetyltransferase (EC 2.3.1.157), encoded by WP_012378438.1 or WP_012380565.1.
- N-Acetyl-D-glucosamine 1-phosphate + H+ + UTP → Diphosphate + UDP-N-acetyl-D-glucosamine in the cytosol. UDP-N-acetylglucosamine diphosphorylase (EC 2.7.7.23), encoded by WP_012378438.1 or WP_012380565.1.
- Phosphoenolpyruvate + UDP-N-acetyl-D-glucosamine → Phosphate + UDP-N-acetyl-3-O-(1-carboxyvinyl)-D-glucosamine in the cytosol. UDP-N-acetylglucosamine 1-carboxyvinyltransferase (EC 2.5.1.7), encoded by WP_003965558.1 or WP_003968814.1.
- H+ + Nicotinamide adenine dinucleotide phosphate - reduced + UDP-N-acetyl-3-O-(1-carboxyvinyl)-D-glucosamine → Nicotinamide adenine dinucleotide phosphate + UDP-N-acetylmuramate in the cytosol. UDP-N-acetylenolpyruvoylglucosamine reductase (EC 1.3.1.98), encoded by WP_012379486.1.
- L-Alanine + ATP + UDP-N-acetylmuramate → ADP + H+ + Phosphate + UDP-N-acetylmuramoyl-L-alanine in the cytosol. UDP-N-acetylmuramoyl-L-alanine synthetase (EC 6.3.2.8), encoded by WP_012378546.1.
- ATP + D-Glutamate + UDP-N-acetylmuramoyl-L-alanine → ADP + H+ + Phosphate + UDP-N-acetylmuramoyl-L-alanyl-D-glutamate in the cytosol. UDP-N-acetylmuramoyl-L-alanyl-D-glutamate synthetase (EC 6.3.2.9), encoded by WP_042497379.1.
- Meso-2,6-Diaminoheptanedioate + ATP + UDP-N-acetylmuramoyl-L-alanyl-D-glutamate → ADP + H+ + Phosphate + UDP-N-acetylmuramoyl-L-alanyl-D-gamma-glutamyl-meso-2,6-diaminopimelate in the cytosol. UDP-N-acetylmuramoyl-L-alanyl-D-glutamyl-meso-2,6-diaminopimelate synthetase (EC 6.3.2.13), encoded by WP_003969700.1 or WP_003970626.1 or WP_012377591.1.
- CTP + D-Glucose 1-phosphate + H+ ⇌ Diphosphate + CDP-glucose in the cytosol. Alpha-D-glucose cytidylyltransferase (EC 2.7.7.33), no gene assigned.
- CDP-glucose → H2O + CDP-4-dehydro-6-deoxy-D-glucose in the cytosol. CDP glucose 4 6 dehydratase (EC 4.2.1.45), no gene assigned.
- H+ + Nicotinamide adenine dinucleotide - reduced + CDP-4-dehydro-6-deoxy-D-glucose → H2O + Nicotinamide adenine dinucleotide + CDP-4-dehydro-3-6-dideoxy-D-glucose in the cytosol. CDP 4 dehydro 6 deoxyglucose reductase, no gene assigned.
- H+ + Nicotinamide adenine dinucleotide - reduced + CDP-4-dehydro-3-6-dideoxy-D-glucose → Nicotinamide adenine dinucleotide + CDP-abequose in the cytosol. CDP abequose synthase, no gene assigned.
- CDP-abequose + Undecaprenyl diphosphate galactose-rhamnose-mannose → CDP + H+ + Undecaprenyl diphosphate galactose-rhamnose-mannose-abequose in the cytosol. Abequosyl transferase, no gene assigned.
- Acetyl-CoA + Undecaprenyl diphosphate galactose-rhamnose-mannose-abequose → Coenzyme A + Undecaprenyl diphosphate galactose-rhamnose-mannose-abequose-acetyl in the cytosol. O-antigen Acetyl-Transferase, no gene assigned.
- DTTP + D-Glucose 1-phosphate + H+ → DTDPglucose + Diphosphate in the cytosol. Glucose-1-phosphate thymidylyltransferase (EC 2.7.7.24), encoded by WP_003964529.1.
- DTDPglucose → DTDP-4-dehydro-6-deoxy-D-glucose + H2O in the cytosol. DTDPglucose 4,6-dehydratase (EC 4.2.1.46), encoded by WP_012377945.1 or WP_012381422.1.
- DTDP-4-dehydro-6-deoxy-D-glucose → DTDP-4-dehydro-6-deoxy-L-mannose in the cytosol. DTDP-4-dehydrorhamnose 3,5-epimerase (EC 5.1.3.13), encoded by WP_003970234.1.
- DTDP-4-dehydro-6-deoxy-L-mannose + H+ + Nicotinamide adenine dinucleotide phosphate - reduced → DTDP-L-rhamnose + Nicotinamide adenine dinucleotide phosphate in the cytosol. DTDP-4-dehydrorhamnose reductase (EC 1.1.1.133), encoded by WP_012381617.1.
- DTDP-L-rhamnose + Undecaprenyl diphosphate galactose → DTDP + H+ + Undecaprenyl diphosphate galactose-rhamnose in the cytosol. Rhamnosyl transferase, no gene assigned.
- GDP-D-mannose + Undecaprenyl diphosphate galactose-rhamnose → GDP + H+ + Undecaprenyl diphosphate galactose-rhamnose-mannose in the cytosol. Mannosyl transferase, no gene assigned.
- D-Glucose 1-phosphate + H+ + UTP → Diphosphate + UDPglucose in the cytosol. UTP-glucose-1-phosphate uridylyltransferase (irreversible) (EC 2.7.7.9), encoded by WP_003968490.1 or WP_012381618.1.
- H2O + 2 Nicotinamide adenine dinucleotide + UDPglucose → 3 H+ + 2 Nicotinamide adenine dinucleotide - reduced + UDP-D-glucuronate in the cytosol. UDPglucose 6-dehydrogenase (EC 1.1.1.22), encoded by WP_003966884.1 or WP_012380635.1.
- D-Fructose 6-phosphate + L-Glutamine → D-Glucosamine 6-phosphate + L-Glutamate in the cytosol. Glutamine-fructose-6-phosphate transaminase (EC 2.6.1.16), encoded by WP_003966920.1 or WP_003968989.1 or WP_012379094.1.
- D-Glucosamine 1-phosphate ⇌ D-Glucosamine 6-phosphate in the cytosol. Phosphoglucosamine mutase (EC 5.4.2.10), no gene assigned.
- D-Glutamate ⇌ L-Glutamate in the cytosol. Glutamate racemase (EC 5.1.1.3), encoded by WP_012382034.1.
- H2O + Two linked disacharide pentapeptide and tripeptide murein units (uncrosslinked, middle of chain) → D-Alanine + Two linked disacharide tetrapeptide and tripeptide murein units (uncrosslinked, middle of chain) in the extracellular space. Murein D,D-carboxypeptidase (murein5p3p) (periplasm) (EC 3.4.16.4), encoded by WP_003967952.1.
- H2O + 1D-myo-Inositol 1-phosphate → Myo-Inositol + Phosphate in the cytosol. Myo-inositol 1-phosphatase (EC 3.1.3.25), encoded by WP_003970231.1 or WP_012378375.1 or WP_012378707.1 or WP_012381116.1.
- H2O + Undecaprenyl diphosphate → H+ + Phosphate + Undecaprenyl phosphate in the cytosol. Undecaprenyl-diphosphatase, encoded by WP_003970552.1 or WP_012380242.1.
- 2 H+ + Undecaprenyl phosphate + UDPgalactose → UMP + Undecaprenyl diphosphate galactose in the cytosol. Undecaprenol-phosphate galactosephosphotransferase, no gene assigned.
- GDP-D-mannose + H2O → GMP + 2 H+ + D-Mannose 1-phosphate in the cytosol. GDP-mannose phyrophosphatase (EC 3.6.1.21), encoded by WP_012378300.1.
- GDP + H+ + D-Mannose 1-phosphate → GDP-D-mannose + Phosphate in the cytosol. Mannose-1-phosphate guanylyltransferase (GDP) (EC 2.7.7.22), encoded by WP_012380650.1.

Subsystem: Cell Envelope Biosynthesis